Pathway: Glutathione metabolism - Cellulomonas sp. H30R-01
KEGG pathway celh00480
Organism: Cellulomonas sp. H30R-01 (Prokaryotes > Bacteria > Actinomycetota > Cellulomonas)
Derived from the reference map by orthology, which does not show that the pathway is active here.
Class: Metabolism > Metabolism of other amino acids

## Reactions
L-Glutamate => gamma-L-Glutamyl-L-cysteine. ATP + L-Glutamate + L-Cysteine <=> ADP + Orthophosphate + gamma-L-Glutamyl-L-cysteine (R00894, EC 6.3.2.2). Catalysed by glutamate---cysteine ligase / carboxylate-amine ligase: GXP71_07330, GXP71_11035.
5-Oxoproline => L-Glutamate. ATP + 5-Oxoproline + 2 H2O <=> ADP + Orthophosphate + L-Glutamate (R00251, EC 3.5.2.9). Catalysed by 5-oxoprolinase (ATP-hydrolysing) subunit A: GXP71_12190.
Glutathione => Cys-Gly + L-Glutamate. Glutathione + H2O <=> Cys-Gly + L-Glutamate (R00494, EC 3.4.19.13). Catalysed by gamma-glutamyltranspeptidase / glutathione hydrolase: GXP71_13645.
Cys-Gly => Glycine + L-Cysteine. Cys-Gly + H2O <=> L-Cysteine + Glycine (R00899, EC 3.4.11.1, 3.4.11.2). Catalysed by leucyl aminopeptidase: GXP71_01415, GXP71_07910, GXP71_18200; aminopeptidase N: pepN (GXP71_03840).
Glutathione + L-Amino acid => (5-L-Glutamyl)-L-amino acid + Cys-Gly. Glutathione + L-Amino acid <=> Cys-Gly + (5-L-Glutamyl)-L-amino acid (R01262, EC 2.3.2.2). Catalysed by gamma-glutamyltranspeptidase / glutathione hydrolase: GXP71_13645.
R-S-Glutathione => R-S-Cysteinylglycine + L-Glutamate. R-S-Glutathione + H2O <=> R-S-Cysteinylglycine + L-Glutamate (R03916, EC 2.3.2.2). Catalysed by gamma-glutamyltranspeptidase / glutathione hydrolase: GXP71_13645.
R-S-Cysteinylglycine => S-Substituted L-cysteine + Glycine. R-S-Cysteinylglycine + H2O <=> S-Substituted L-cysteine + Glycine (R04951, EC 3.4.11.1, 3.4.11.2). Catalysed by leucyl aminopeptidase: GXP71_01415, GXP71_07910, GXP71_18200; aminopeptidase N: pepN.
NADP+ => NADPH. Isocitrate + NADP+ <=> 2-Oxoglutarate + CO2 + NADPH + H+ (R00267, EC 1.1.1.42). Catalysed by isocitrate dehydrogenase: GXP71_10730.
NADP+ => NADPH. 6-Phospho-D-gluconate + NADP+ <=> D-Ribulose 5-phosphate + CO2 + NADPH + H+ (R01528, EC 1.1.1.44). Catalysed by 6-phosphogluconate dehydrogenase: gndA (GXP71_07435), gndA (GXP71_08970), gnd (GXP71_16505).
NADP+ => NADPH. beta-D-Glucose 6-phosphate + NADP+ <=> D-Glucono-1,5-lactone 6-phosphate + NADPH + H+ (R02736, EC 1.1.1.363, 1.1.1.49). Catalysed by glucose-6-phosphate 1-dehydrogenase: zwf (GXP71_05585), GXP71_06250.
